7,8-dihydroneopterin triphosphate biosynthesis in Certhia brachydactyla

Class: Cofactor biosynthesis. Proteins placed by automatic annotation (unreviewed entries).

Sub-pathway: 7,8-dihydroneopterin triphosphate from GTP
Step 1 of 1: GTP cyclohydrolase I (EC 3.5.4.16). Genes: Gch1 (CERBRA_R08452, A0A7L1WC87)
  GTP + H2O = 7,8-dihydroneopterin 3'-triphosphate + formate + H(+) [RHEA:17473]
